# Alanine, aspartate and glutamate metabolism - Crassostrea virginica (eastern oyster)
KEGG pathway cvn00250
Organism: Crassostrea virginica (eastern oyster) (Eukaryotes > Animals > other Protostomes > Mollusks)
Derived from the reference map by orthology, which does not show that the pathway is active here.
Class: Metabolism > Amino acid metabolism

GABA (gamma-Aminobutyrate) shunt (module M00027, complete in this genome):
1) L-Glutamate => 4-Aminobutanoate. L-Glutamate <=> 4-Aminobutanoate + CO2 (R00261, EC 4.1.1.15). Catalysed by glutamate decarboxylase: 111122875.
2) 4-Aminobutanoate <=> Succinate semialdehyde. 4-Aminobutanoate + 2-Oxoglutarate <=> Succinate semialdehyde + L-Glutamate (R01648, EC 2.6.1.19). Catalysed by 4-aminobutyrate aminotransferase / (S)-3-amino-2-methylpropionate transaminase: 111106568, 111109618, 111119686.
3) Succinate semialdehyde => Succinate. Succinate semialdehyde + NAD+ + H2O <=> Succinate + NADH + H+ (R00713, EC 1.2.1.24). Catalysed by succinate-semialdehyde dehydrogenase: 111109592.

Further reactions:
  L-Glutamate <=> Ammonia + 2-Oxoglutarate. L-Glutamate + NAD+ + H2O <=> 2-Oxoglutarate + Ammonia + NADH + H+ (R00243, EC 1.4.1.3). Catalysed by glutamate dehydrogenase (NAD(P)+): 111119107.
  L-Glutamine + 2-Oxoglutarate => L-Glutamate. 2 L-Glutamate + NAD+ <=> L-Glutamine + 2-Oxoglutarate + NADH + H+ (R00093, EC 1.4.1.14). Catalysed by glutamate synthase (NADH): 111100398, 111100399.
  L-Glutamate <=> Ammonia + 2-Oxoglutarate. L-Glutamate + NADP+ + H2O <=> 2-Oxoglutarate + Ammonia + NADPH + H+ (R00248, EC 1.4.1.3). Catalysed by glutamate dehydrogenase (NAD(P)+): 111119107.
  L-Glutamate => L-Glutamine. ATP + L-Glutamate + Ammonia <=> ADP + Orthophosphate + L-Glutamine (R00253, EC 6.3.1.2). Catalysed by glutamine synthetase: 111102529, 111104822, 111123928, 111123929, 111126492, 111126809, 111134252.
  L-Glutamine => Ammonia + L-Glutamate. L-Glutamine + H2O <=> L-Glutamate + Ammonia (R00256, EC 3.5.1.2, 6.3.5.5). Catalysed by glutaminase: 111108835; carbamoyl-phosphate synthase / aspartate carbamoyltransferase / dihydroorotase: 111134478.
  L-Glutamine => Carbamoyl phosphate. 2 ATP + L-Glutamine + HCO3- + H2O <=> 2 ADP + Orthophosphate + L-Glutamate + Carbamoyl phosphate (R00575, EC 6.3.5.5). Catalysed by carbamoyl-phosphate synthase / aspartate carbamoyltransferase / dihydroorotase: 111134478.
  2-Oxoglutaramate => 2-Oxoglutarate. 2-Oxoglutaramate + H2O <=> 2-Oxoglutarate + Ammonia (R00269, EC 3.5.1.3). Catalysed by omega-amidase: 111101039, 111115898.
  L-Glutamine => D-Glucosamine 6-phosphate. L-Glutamine + D-Fructose 6-phosphate <=> L-Glutamate + D-Glucosamine 6-phosphate (R00768, EC 2.6.1.16). Catalysed by glutamine---fructose-6-phosphate transaminase (isomerizing): 111118324.
  L-Glutamine => 5-Phosphoribosylamine. 5-Phosphoribosylamine + Diphosphate + L-Glutamate <=> L-Glutamine + 5-Phospho-alpha-D-ribose 1-diphosphate + H2O (R01072, EC 2.4.2.14). Catalysed by amidophosphoribosyltransferase: 111127491.
  (S)-1-Pyrroline-5-carboxylate <=> L-Glutamate. (S)-1-Pyrroline-5-carboxylate + NAD+ + 2 H2O <=> L-Glutamate + NADH + H+ (R00707, EC 1.2.1.88). Catalysed by 1-pyrroline-5-carboxylate dehydrogenase: 111133052, 111136399.
  (S)-1-Pyrroline-5-carboxylate <=> L-Glutamate. (S)-1-Pyrroline-5-carboxylate + NADP+ + 2 H2O <=> L-Glutamate + NADPH + H+ (R00708, EC 1.2.1.88). Catalysed by 1-pyrroline-5-carboxylate dehydrogenase: 111133052, 111136399.
  L-Alanine <=> Pyruvate. L-Alanine + 2-Oxoglutarate <=> Pyruvate + L-Glutamate (R00258, EC 2.6.1.2). Catalysed by alanine transaminase: 111107912, 111138184.
  L-Alanine => Pyruvate. L-Alanine + Glyoxylate <=> Pyruvate + Glycine (R00369, EC 2.6.1.44). Catalysed by alanine-glyoxylate transaminase / (R)-3-amino-2-methylpropionate-pyruvate transaminase: 111135360; alanine-glyoxylate transaminase / serine-glyoxylate transaminase / serine-pyruvate transaminase: 111137062.
  2-Oxosuccinamate => Oxaloacetate. 2-Oxosuccinamate + H2O <=> Oxaloacetate + Ammonia (R00348, EC 3.5.1.3). Catalysed by omega-amidase: 111101039, 111115898.
  L-Aspartate <=> Oxaloacetate. L-Aspartate + 2-Oxoglutarate <=> Oxaloacetate + L-Glutamate (R00355, EC 2.6.1.1). Catalysed by aspartate aminotransferase, cytoplasmic: 111134810; aspartate aminotransferase, mitochondrial: 111137596.
  L-Aspartate => Oxaloacetate. L-Aspartate + H2O + Oxygen <=> Oxaloacetate + Ammonia + Hydrogen peroxide (R00357, EC 1.4.3.2). Catalysed by L-amino-acid oxidase: 111106941, 111108980, 111110105.
  D-Aspartate => Oxaloacetate. D-Aspartate + H2O + Oxygen <=> Oxaloacetate + Ammonia + Hydrogen peroxide (R00359, EC 1.4.3.1). Catalysed by D-aspartate oxidase: 111133449, 111136234, 111136235.
  L-Asparagine => L-Aspartate. L-Asparagine + H2O <=> L-Aspartate + Ammonia (R00485, EC 3.5.1.1). Catalysed by L-asparaginase / beta-aspartyl-peptidase: 111129832.
  L-Aspartate <=> L-Asparagine. ATP + L-Aspartate + L-Glutamine + H2O <=> AMP + Diphosphate + L-Asparagine + L-Glutamate (R00578, EC 6.3.5.4). Catalysed by asparagine synthase (glutamine-hydrolysing): 111112622.
  L-Aspartate => N6-(1,2-Dicarboxyethyl)-AMP. GTP + IMP + L-Aspartate <=> GDP + Orthophosphate + N6-(1,2-Dicarboxyethyl)-AMP (R01135, EC 6.3.4.4). Catalysed by adenylosuccinate synthase: 111130166, 111130741.
  N6-(1,2-Dicarboxyethyl)-AMP => Fumarate. N6-(1,2-Dicarboxyethyl)-AMP <=> Fumarate + AMP (R01083, EC 4.3.2.2). Catalysed by adenylosuccinate lyase: 111115321.
  L-Aspartate => N-Carbamoyl-L-aspartate. Carbamoyl phosphate + L-Aspartate <=> Orthophosphate + N-Carbamoyl-L-aspartate (R01397, EC 2.1.3.2). Catalysed by carbamoyl-phosphate synthase / aspartate carbamoyltransferase / dihydroorotase: 111134478.
  L-Aspartate => N-(L-Arginino)succinate. ATP + L-Citrulline + L-Aspartate <=> AMP + Diphosphate + N-(L-Arginino)succinate (R01954, EC 6.3.4.5). Catalysed by argininosuccinate synthase: 111105882.
  N-(L-Arginino)succinate => Fumarate. N-(L-Arginino)succinate <=> Fumarate + L-Arginine (R01086, EC 4.3.2.1). Catalysed by argininosuccinate lyase: 111135773.
  N-Acetylaspartylglutamate => N-Acetyl-L-aspartate. N-Acetylaspartylglutamate + H2O <=> N-Acetyl-L-aspartate + L-Glutamate (R10687, EC 3.4.17.21). Catalysed by glutamate carboxypeptidase II (folate hydrolase 1): 111104084, 111127797, 111131441, 111136594.
  N-Acetylaspartylglutamylglutamate => N-Acetylaspartylglutamate. N-Acetylaspartylglutamylglutamate + H2O <=> N-Acetylaspartylglutamate + L-Glutamate (R10688, EC 3.4.17.21). Catalysed by glutamate carboxypeptidase II (folate hydrolase 1): 111104084, 111127797, 111131441, 111136594.

Compounds on the reference map, across all species:
Ammonia; Pyruvate; L-Glutamate; 2-Oxoglutarate; Oxaloacetate; L-Alanine; Succinate; L-Aspartate; L-Glutamine; Fumarate; L-Asparagine; Citrate; Carbamoyl phosphate; Succinate semialdehyde; 4-Aminobutanoate; D-Glucosamine 6-phosphate; D-Aspartate; N-Carbamoyl-L-aspartate; 2-Oxoglutaramate; N-Acetyl-L-aspartate; 2-Oxosuccinamate; 5-Phosphoribosylamine; N-(L-Arginino)succinate; N6-(1,2-Dicarboxyethyl)-AMP; (S)-1-Pyrroline-5-carboxylate; N-Acetylaspartylglutamate; beta-Citryl-L-glutamate; N-Acetylaspartylglutamylglutamate

Modules complete in this genome:
  GABA (gamma-Aminobutyrate) shunt (M00027)

Related pathways:
  Glycolysis / Gluconeogenesis; Citrate cycle (TCA cycle); Arginine biosynthesis; Purine metabolism; Pyrimidine metabolism; Glycine, serine and threonine metabolism; Lysine biosynthesis; Arginine and proline metabolism; Histidine metabolism; beta-Alanine metabolism; D-Amino acid metabolism; Glutathione metabolism; Amino sugar and nucleotide sugar metabolism; Pyruvate metabolism; Glyoxylate and dicarboxylate metabolism; Butanoate metabolism; Nicotinate and nicotinamide metabolism; Pantothenate and CoA biosynthesis; Porphyrin metabolism; Nitrogen metabolism
